MapMan bin: Solute transport > carrier-mediated transport > CDF superfamily > CaCA family > magnesium cation:proton antiporter (MHX)
Species: Manihot esculenta
Database: MapMan bin assignment (MapMan store resource 540)
Identifier: 24.2.9.1.3
Parent bin: Solute transport > carrier-mediated transport > CDF superfamily > CaCA family

Genes assigned to this bin (1):
- LOC110612649 (magnesium/proton exchanger)
